Serine biosynthesis in Pontivivens ytuae MT2928

Genome GCF_015679265.1 (Alphaproteobacteria); 4 of 4 orthologous groups present.

- SerA, Phosphoglycerate dehydrogenase (COG0111; EC 1.1.1.95): I0K15_RS08220 (WP_196104960.1, 309 aa), I0K15_RS15000 (WP_196102308.1, 299 aa), I0K15_RS16285 (WP_196102540.1, 323 aa), I0K15_RS20015 (WP_196103235.1, 530 aa)
- SerC, Phosphoserine aminotransferase (COG1932; EC 2.6.1.52): I0K15_RS20020 (WP_196103236.1, 388 aa)
- SerB, Phosphoserine phosphatase (COG0560; EC 3.1.3.3): I0K15_RS16475 (WP_196102575.1, 281 aa)
- GlyA, Glycine/serine hydroxymethyltransferase (COG0112; EC 2.1.2.1): I0K15_RS03485 (WP_196104044.1, 431 aa)
